Organism: Pseudomonas corrugata. Proteins placed by automatic annotation (unreviewed entries).

Sub-pathway: xanthine from guanine
Step 1 of 1: guanine deaminase (EC 3.5.4.3). Genes: ALQ77_00825 (A0A3M3E962)
  guanine + H2O + H(+) = xanthine + NH4(+) [RHEA:14665]

Pathway: guanine degradation (purine metabolism) in Pseudomonas corrugata.
